Organism: Bombiscardovia coagulans. Proteins placed by automatic annotation (unreviewed entries).

Sub-pathway: acetyl-CoA from acetate
Step 1 of 2: acetate kinase (EC 2.7.2.1). Genes: ackA (BOCO_0504, A0A261ESZ8)
  acetate + ATP = acetyl phosphate + ADP [RHEA:11352]

Pathway: acetyl-CoA biosynthesis (metabolic intermediate biosynthesis) in Bombiscardovia coagulans.
